# Lcor
Organism: Rattus norvegicus (translated from human by orthology)
Evidence: text mining, prediction, high-throughput screens or automatic expansion of pathway diagrams; not curated as such by hand
Identifier: A0A8I5Y016

Text-mined or predicted regulation:
1. Foxa1 regulates transcription of Lcor [PAZAR, DoRothEA confidence D; PMID 21572391]
2. Klf6 (Krueppel-like factor 6) induces transcription of Lcor [ExTRI; PMID 22277651]
3. Rara induces transcription of Lcor [ExTRI, ReMap, DoRothEA confidence D; PMID 12719467]
4. Transcription factors without a cited paper, each regulates transcription of Lcor: A0A8I5ZMQ8, E2f4, Egr1, Ets1, Fos, Gata2, Gata3, Hnf4a, Prdm14, Tal1, Tfap2c [PAZAR, DoRothEA confidence D]; Arid3a, Cux1, Onecut1, Pdx1, Rxra [ReMap, DoRothEA confidence D]; Gata1 [ENCODE-proximal]